Circadian rhythm - fly - Eptesicus fuscus (big brown bat)
KEGG pathway efus04711
Organism: Eptesicus fuscus (big brown bat) (Eukaryotes > Animals > Mammals > Chiroptera)
The steps and any description are KEGG's general ones. This genome's genes are matched to them by orthology.
Class: Organismal Systems > Environmental adaptation

[Interactions and regulation (reference wiring, genes placed by orthology)]
CSNK1E phosphorylates PER2.
PER2 activates the complex of CSNK1E + PER2.
The complex of CSNK1E + PER2 changes state to the complex of CSNK1E + PER2.
The complex of CSNK1E + PER2 changes state to the complex of CSNK1E + PER2.
The complex of CSNK1E + PER2 inhibits the complex of BMAL1 + CLOCK.
The complex of BMAL1 + CLOCK induces expression of PER2 and HLF.
HLF induces expression of CLOCK and BMAL1.
The complex of LSM12 + ATXN2/ATXN2L indirectly activates PER2.

[Genes]
CLOCK (103285047): circadian locomoter output cycles protein kaput [K02223; EC 2.3.1.48]
BMAL1 (103294611): aryl hydrocarbon receptor nuclear translocator-like protein 1 [K02296]
PER2 (103283235): period circadian protein 2 [K02633]
GSK3B (103290720): glycogen synthase kinase-3 beta isoform X3 [K03083; EC 2.7.11.26]
CSNK1E (103288868): casein kinase I isoform X2 [K08960; EC 2.7.11.1]
HLF (103291810): hepatic leukemia factor [K09057]
ATXN2 (103287056): ataxin-2 isoform X1 [K23625]
ATXN2L (103300801): ataxin-2-like protein isoform X8 [K23625]
LSM12 (103293043): protein LSM12 [K23643]
